A KEGG organism pathway
Organism: Candidatus Thiothrix sulfatifontis (Prokaryotes > Bacteria > other Gammaproteobacteria > Thiothrix)
Genes are placed on KEGG's reference pathway by orthology. The organism may not use every step.
Only part of this genome's gene assignments is listed here.

Reactions
Succinate <=> Fumarate. Quinone + Succinate <=> Hydroquinone + Fumarate (R02164, EC 1.3.5.1). Catalysed by succinate dehydrogenase flavoprotein subunit: sdhA (L3K52_13210); succinate dehydrogenase cytochrome b subunit: sdhC (L3K52_13200); succinate dehydrogenase membrane anchor subunit: sdhD (L3K52_13205).
Pyruvate => (S)-2-Acetolactate. (S)-2-Acetolactate + CO2 <=> 2 Pyruvate (R00226, EC 2.2.1.6). Catalysed by acetolactate synthase I/II/III large subunit: ilvB (L3K52_10670); acetolactate synthase I/III small subunit: ilvN (L3K52_10675).
Pyruvate => Acetyl-CoA. 2 Reduced ferredoxin + Acetyl-CoA + CO2 + 2 H+ <=> 2 Oxidized ferredoxin + Pyruvate + CoA (R01196, EC 1.2.7.1). Catalysed by pyruvate ferredoxin oxidoreductase alpha subunit: porA (L3K52_02800); pyruvate ferredoxin oxidoreductase beta subunit: L3K52_02805; pyruvate ferredoxin oxidoreductase gamma subunit: L3K52_02795.
(R)-3-Hydroxybutanoyl-CoA <=> Acetoacetyl-CoA. (R)-3-Hydroxybutanoyl-CoA + NADP+ <=> Acetoacetyl-CoA + NADPH + H+ (R01977, EC 1.1.1.36). Catalysed by acetoacetyl-CoA reductase: phbB (L3K52_06665).
(R)-3-Hydroxybutanoyl-CoA <=> Poly-beta-hydroxybutyrate. n (R)-3-Hydroxybutanoyl-CoA <=> Poly-beta-hydroxybutyrate + n CoA (R04254, EC 2.3.1.304). Catalysed by poly[(R)-3-hydroxyalkanoate] polymerase subunit PhaE: phaE (L3K52_06675).

This pathway is Butanoate metabolism - Candidatus Thiothrix sulfatifontis.
KEGG pathway tsj00650
Class: Metabolism > Carbohydrate metabolism
